Methionine biosynthesis in Candidatus Methylospira mobilis Shm1

Genome GCF_009498235.1 (Gammaproteobacteria); 6 of 10 orthologous groups present.

- ThrA, Homoserine dehydrogenase (COG0460; EC 1.1.1.3): F6R98_RS09590 (WP_153248826.1, 436 aa)
- MetA, Homoserine O-succinyltransferase (COG1897; EC 2.3.1.46): F6R98_RS18695 (WP_153250362.1, 355 aa)
- MetC, Cystathionine gamma-synthase (COG0626; EC 2.5.1.48): F6R98_RS08055 (WP_153248569.1, 393 aa)
- MetH1, Methionine synthase I (cobalamin-dependent), methyltransferase domain (COG0646; EC 2.1.1.13): F6R98_RS07770 (WP_153248526.1, 1235 aa)
- MetH2, Methionine synthase I, cobalamin-binding domain (COG1410; EC 2.1.1.13): F6R98_RS07770 (WP_153248526.1, 1235 aa)
- MetK, S-adenosylmethionine synthetase (COG0192; EC 2.5.1.6): F6R98_RS15955 (WP_228124917.1, 398 aa), F6R98_RS20570 (WP_153250679.1, 386 aa)
Not found in this genome: MET2 (COG2021), MET17 (COG2873), MetE (COG0620), MetK2 (COG1812)
